Valine, leucine and isoleucine degradation in Oceanobacillus sp. 143
Subsystem of Oceanobacillus_SEED_model (itsamit/GCM), a genome-scale metabolic model of Oceanobacillus sp. 143. It holds 21 reactions and 30 genes.
The model file names no subsystems; reactions are grouped by the subsystem or pathway that their identifiers have in BiGG, VMH, KEGG or MetaCyc, so a group may be only a fragment of its pathway.

- NAD + 2-methyl-3-hydroxy-butyryl-CoA <-> NADH + H+ + 2-Methylacetoacetyl-CoA in the cytosol_0. (2S,3S)-3-hydroxy-2-methylbutanoyl-CoA:NAD+ oxidoreductase (EC 1.1.1.178, 1.1.1.35), encoded by (unknown gene and fig|6666666.1000604.peg.5186) or fig|6666666.1000604.peg.5186.
- Acetyl-CoA + Propionyl-CoA <-> CoA + 2-Methylacetoacetyl-CoA in the cytosol_0. acetyl CoA propanoyl CoA 2 C acetyltransferase (EC 2.3.1.16, 2.3.1.9), encoded by fig|6666666.1000604.peg.4454 or fig|6666666.1000604.peg.4961 or fig|6666666.1000604.peg.4977 or fig|6666666.1000604.peg.4976 or fig|6666666.1000604.peg.4456 or fig|6666666.1000604.peg.4455.
- Dihydrolipoamide + Isobutyryl-CoA <-> CoA + S-(2-Methylpropionyl)-dihydrolipoamide in the cytosol_0. 2 methylpropanoyl CoA enzyme N6 dihydrolipoyllysine S 2 methylpropanoyltransferase (EC 2.3.1.168), encoded by fig|6666666.1000604.peg.3512 or fig|6666666.1000604.peg.3513.
- Lipoamide + 2-Methyl-1-hydroxypropyl-TPP <-> TPP + S-(2-Methylpropionyl)-dihydrolipoamide in the cytosol_0. rxn07431 (EC 1.2.4.4), encoded by (fig|6666666.1000604.peg.3514 or fig|6666666.1000604.peg.3515) and fig|6666666.1000604.peg.3516.
- TPP + H+ + 3MOP -> CO2 + 2-Methyl-1-hydroxybutyl-TPP in the cytosol_0. rxn07434 (EC 1.2.4.4), encoded by (fig|6666666.1000604.peg.3514 or fig|6666666.1000604.peg.3515) and fig|6666666.1000604.peg.3516.
- Lipoamide + 2-Methyl-1-hydroxybutyl-TPP <-> TPP + S-(2-Methylbutanoyl)-dihydrolipoamide-E in the cytosol_0. rxn07435 (EC 1.2.4.4), encoded by fig|6666666.1000604.peg.3516 and (fig|6666666.1000604.peg.3515 or fig|6666666.1000604.peg.3514).
- Lipoamide + 3-Methyl-1-hydroxybutyl-TPP <-> TPP + S-(3-Methylbutanoyl)-dihydrolipoamide-E in the cytosol_0. rxn07433 (EC 1.2.4.4), encoded by (fig|6666666.1000604.peg.3514 or fig|6666666.1000604.peg.3515) and fig|6666666.1000604.peg.3516.
- TPP + H+ + 3-Methyl-2-oxobutanoate -> CO2 + 2-Methyl-1-hydroxypropyl-TPP in the cytosol_0. rxn07430 (EC 1.2.4.4), encoded by (fig|6666666.1000604.peg.3514 or fig|6666666.1000604.peg.3515) and fig|6666666.1000604.peg.3516.
- TPP + H+ + 4MOP -> CO2 + 3-Methyl-1-hydroxybutyl-TPP in the cytosol_0. rxn07432 (EC 1.2.4.4), encoded by fig|6666666.1000604.peg.3516 and (fig|6666666.1000604.peg.3514 or fig|6666666.1000604.peg.3515).
- Dihydrolipoamide + Isovaleryl-CoA <-> CoA + S-(3-Methylbutanoyl)-dihydrolipoamide-E in the cytosol_0. 3 methylbutanoyl CoA enzyme N6 dihydrolipoyllysine S 3 methylbutanoyltransferase (EC 2.3.1.168), encoded by fig|6666666.1000604.peg.3513 or fig|6666666.1000604.peg.3512.
- Dihydrolipoamide + 2-Methylbutyryl-CoA <-> CoA + S-(2-Methylbutanoyl)-dihydrolipoamide-E in the cytosol_0. S 2 methylbutanoyl CoA enzyme N6 dihydrolipoyllysine S 2 methylbutanoyltransferase (EC 2.3.1.168), encoded by fig|6666666.1000604.peg.3513 or fig|6666666.1000604.peg.3512.
- HMG-CoA <-> H2O + 3-Methylglutaconyl-CoA in the cytosol_0. S 3 Hydroxy 3 methylglutaryl CoA hydro lyase trans 3 methylglutaconyl CoA forming (EC 4.2.1.18), encoded by fig|6666666.1000604.peg.3159 or fig|6666666.1000604.peg.3159.
- ATP + H2CO3 + Dimethylacryloyl-CoA <-> ADP + Phosphate + H+ + 3-Methylglutaconyl-CoA in the cytosol_0. 3-Methylcrotonoyl-CoA:carbon-dioxide ligase (ADP-forming) (EC 6.4.1.4), encoded by (fig|6666666.1000604.peg.3160 or fig|6666666.1000604.peg.3161) and unknown gene.
- 2-Oxoglutarate + L-Isoleucine <-> L-Glutamate + 3MOP in the cytosol_0. L-Isoleucine:2-oxoglutarate aminotransferase (EC 2.6.1.42), encoded by fig|6666666.1000604.peg.4854.
- 2-Oxoglutarate + L-Valine <-> L-Glutamate + 3-Methyl-2-oxobutanoate in the cytosol_0. L-Valine:2-oxoglutarate aminotransferase (EC 2.6.1.42, 2.6.1.6), encoded by fig|6666666.1000604.peg.4854.
- 2-Oxoglutarate + L-Leucine <-> L-Glutamate + 4MOP in the cytosol_0. L-Leucine:2-oxoglutarate aminotransferase (EC 2.6.1.42, 2.6.1.6, 2.6.1.67), encoded by fig|6666666.1000604.peg.4854.
- H2O + Methacrylyl-CoA <-> (S)-3-Hydroxyisobutyryl-CoA in the cytosol_0. (S)-3-Hydroxyisobutyryl-CoA hydro-lyase (EC 4.2.1.17), encoded by fig|6666666.1000604.peg.4972 or fig|6666666.1000604.peg.4973 or fig|6666666.1000604.peg.5003 or fig|6666666.1000604.peg.4969 or fig|6666666.1000604.peg.4974 or fig|6666666.1000604.peg.4968 or fig|6666666.1000604.peg.3907.
- 2-methyl-3-hydroxy-butyryl-CoA <-> H2O + Tiglyl-CoA in the cytosol_0. (2S,3S)-3-Hydroxy-2-methylbutanoyl-CoA hydro-liase (EC 4.2.1.17), encoded by fig|6666666.1000604.peg.4974 or fig|6666666.1000604.peg.4968 or fig|6666666.1000604.peg.3907 or fig|6666666.1000604.peg.5003 or fig|6666666.1000604.peg.4969 or fig|6666666.1000604.peg.4972 or fig|6666666.1000604.peg.4973.
- FADH2 + Dimethylacryloyl-CoA -> FAD + H+ + Isovaleryl-CoA in the cytosol_0. 3-Methylbutanoyl-CoA:(acceptor) 2,3-oxidoreductase (EC 1.3.8.4, 1.3.99.10, 1.3.99.3), encoded by fig|6666666.1000604.peg.3156 or fig|6666666.1000604.peg.3155.
- L-methylmalonyl-CoA <-> Succinyl-CoA in the cytosol_0. Methylmalonyl CoA CoA carbonylmutase (EC 5.4.99.2), encoded by fig|6666666.1000604.peg.5825 or fig|6666666.1000604.peg.5826 or fig|6666666.1000604.peg.5824 or fig|6666666.1000604.peg.5827.
- L-Leucine <-> L-beta-Leucine in the cytosol_0. (2S)-alpha-Leucine 2,3-aminomutase (EC 5.4.3.7), encoded by fig|6666666.1000604.peg.4303.

Genes: fig|6666666.1000604.peg.3514, fig|6666666.1000604.peg.3515, fig|6666666.1000604.peg.3516, fig|6666666.1000604.peg.5186, fig|6666666.1000604.peg.3512, fig|6666666.1000604.peg.3513, fig|6666666.1000604.peg.3159, fig|6666666.1000604.peg.4854, fig|6666666.1000604.peg.4972, fig|6666666.1000604.peg.4973, fig|6666666.1000604.peg.5003, fig|6666666.1000604.peg.4969, fig|6666666.1000604.peg.4974, fig|6666666.1000604.peg.4968, fig|6666666.1000604.peg.3907, fig|6666666.1000604.peg.3156, fig|6666666.1000604.peg.3155, fig|6666666.1000604.peg.5825, fig|6666666.1000604.peg.5826, fig|6666666.1000604.peg.5824, fig|6666666.1000604.peg.5827, fig|6666666.1000604.peg.3160, fig|6666666.1000604.peg.3161, fig|6666666.1000604.peg.4303, fig|6666666.1000604.peg.4454, fig|6666666.1000604.peg.4961, fig|6666666.1000604.peg.4977, fig|6666666.1000604.peg.4976, fig|6666666.1000604.peg.4456, fig|6666666.1000604.peg.4455